A KEGG organism pathway
Organism: Actinomycetospora sp. NBC_00405 (Prokaryotes > Bacteria > Actinomycetota > Actinomycetospora)
The steps and any description are KEGG's general ones. This genome's genes are matched to them by orthology.

Reaction sequence 1:
1. beta-D-Glucose 6-phosphate => D-Glucono-1,5-lactone 6-phosphate. beta-D-Glucose 6-phosphate + NADP+ <=> D-Glucono-1,5-lactone 6-phosphate + NADPH + H+ (R02736, EC 1.1.1.363, 1.1.1.49). Catalysed by glucose-6-phosphate 1-dehydrogenase: OG774_02535, zwf (OG774_05680), zwf (OG774_27990). Alternatively: beta-D-Glucose 6-phosphate + NAD+ <=> D-Glucono-1,5-lactone 6-phosphate + NADH + H+ (R10907, EC 1.1.1.363). Catalysed by glucose-6-phosphate 1-dehydrogenase: OG774_02535, zwf.
2. D-Glucono-1,5-lactone 6-phosphate => 6-Phospho-D-gluconate. D-Glucono-1,5-lactone 6-phosphate + H2O <=> 6-Phospho-D-gluconate (R02035, EC 3.1.1.31). Catalysed by 6-phosphogluconolactonase: pgl (OG774_05690).
3. 6-Phospho-D-gluconate => D-Ribulose 5-phosphate. 6-Phospho-D-gluconate + NADP+ <=> D-Ribulose 5-phosphate + CO2 + NADPH + H+ (R01528, EC 1.1.1.44). Catalysed by 6-phosphogluconate dehydrogenase: gndA (OG774_06420), gnd (OG774_20595). Alternatively: 6-Phospho-D-gluconate + NAD+ <=> D-Ribulose 5-phosphate + CO2 + NADH + H+ (R10221, EC 1.1.1.343). Catalysed by 6-phosphogluconate dehydrogenase: gndA, gnd.
4. D-Ribulose 5-phosphate <=> D-Xylulose 5-phosphate (R01529, EC 5.1.3.1). Catalysed by ribulose-phosphate 3-epimerase: rpe (OG774_01945), rpe (OG774_05850).
5. From the product of step 3: D-Ribulose 5-phosphate <=> D-Ribose 5-phosphate. D-Ribose 5-phosphate <=> D-Ribulose 5-phosphate (R01056, EC 5.3.1.6). Catalysed by ribose 5-phosphate isomerase B: OG774_00120, OG774_01950.
6. D-Ribose 5-phosphate + D-Xylulose 5-phosphate <=> Sedoheptulose 7-phosphate + D-Glyceraldehyde 3-phosphate. Sedoheptulose 7-phosphate + D-Glyceraldehyde 3-phosphate <=> D-Ribose 5-phosphate + D-Xylulose 5-phosphate (R01641, EC 2.2.1.1). Catalysed by transketolase: tkt (OG774_01985), tkt (OG774_05665), OG774_20295, OG774_20300.
7. Sedoheptulose 7-phosphate + D-Glyceraldehyde 3-phosphate <=> D-Erythrose 4-phosphate + D-Fructose 6-phosphate (R08575, EC 2.2.1.2). Catalysed by transaldolase: tal (OG774_05670).
8. D-Erythrose 4-phosphate + D-Xylulose 5-phosphate <=> D-Fructose 6-phosphate + D-Glyceraldehyde 3-phosphate. D-Fructose 6-phosphate + D-Glyceraldehyde 3-phosphate <=> D-Erythrose 4-phosphate + D-Xylulose 5-phosphate (R01067, EC 2.2.1.1). Catalysed by transketolase: tkt, OG774_20295, OG774_20300.
9. D-Fructose 6-phosphate <=> alpha-D-Glucose 6-phosphate. alpha-D-Glucose 6-phosphate <=> D-Fructose 6-phosphate (R13199, EC 5.3.1.9). Catalysed by glucose-6-phosphate isomerase: OG774_05675.
10. alpha-D-Glucose 6-phosphate <=> beta-D-Glucose 6-phosphate (R02739, EC 5.3.1.9). Catalysed by glucose-6-phosphate isomerase: OG774_05675.

Reaction sequence 2:
1. D-Ribulose 5-phosphate + Formaldehyde <=> D-arabino-Hex-3-ulose 6-phosphate (R05338, EC 4.1.2.43). Catalysed by 3-hexulose-6-phosphate synthase: OG774_01970, OG774_01990.
2. D-arabino-Hex-3-ulose 6-phosphate <=> D-Fructose 6-phosphate (R05339, EC 5.3.1.27). Catalysed by 6-phospho-3-hexuloisomerase: OG774_01965.
3. D-Fructose 6-phosphate => D-Fructose 1,6-bisphosphate. ATP + D-Fructose 6-phosphate <=> ADP + D-Fructose 1,6-bisphosphate (R00756, EC 2.7.1.11). Catalysed by 6-phosphofructokinase 1: OG774_01980, OG774_09020; ATP-dependent phosphofructokinase / diphosphate-dependent phosphofructokinase: OG774_07280.
4. D-Fructose 1,6-bisphosphate <=> D-Glyceraldehyde 3-phosphate. D-Fructose 1,6-bisphosphate <=> Glycerone phosphate + D-Glyceraldehyde 3-phosphate (R01068, EC 4.1.2.13). Catalysed by fructose-bisphosphate aldolase, class I: OG774_01960, OG774_15430; fructose-bisphosphate aldolase, class II: fbaA (OG774_22090).

Further reactions:
2-Dehydro-3-deoxy-6-phospho-D-gluconate <=> D-Glyceraldehyde 3-phosphate + Pyruvate (R05605, EC 4.1.2.14). Catalysed by 2-dehydro-3-deoxyphosphogluconate aldolase / (4S)-4-hydroxy-2-oxoglutarate aldolase: OG774_25805.
D-Ribose 5-phosphate <=> 5-Phospho-alpha-D-ribose 1-diphosphate. ATP + D-Ribose 5-phosphate <=> AMP + 5-Phospho-alpha-D-ribose 1-diphosphate (R01049, EC 2.7.6.1). Catalysed by ribose-phosphate pyrophosphokinase: OG774_25410.
2-Dehydro-3-deoxy-D-gluconate => 2-Dehydro-3-deoxy-6-phospho-D-gluconate. ATP + 2-Dehydro-3-deoxy-D-gluconate <=> ADP + 2-Dehydro-3-deoxy-6-phospho-D-gluconate (R01541, EC 2.7.1.45). Catalysed by 2-dehydro-3-deoxygluconokinase: OG774_25810.
D-Xylulose 5-phosphate => D-Glyceraldehyde 3-phosphate. D-Xylulose 5-phosphate + Orthophosphate <=> Acetyl phosphate + D-Glyceraldehyde 3-phosphate + H2O (R01621, EC 4.1.2.9). Catalysed by xylulose-5-phosphate/fructose-6-phosphate phosphoketolase: OG774_13460.
D-Fructose 6-phosphate <=> D-Fructose 1,6-bisphosphate. Diphosphate + D-Fructose 6-phosphate <=> Orthophosphate + D-Fructose 1,6-bisphosphate (R00764, EC 2.7.1.90). Catalysed by ATP-dependent phosphofructokinase / diphosphate-dependent phosphofructokinase: OG774_07280.
D-Fructose 1,6-bisphosphate => D-Fructose 6-phosphate. D-Fructose 1,6-bisphosphate + H2O <=> D-Fructose 6-phosphate + Orthophosphate (R00762, EC 3.1.3.11). Catalysed by fructose-1,6-bisphosphatase II: OG774_01955, OG774_01975, glpX (OG774_26830).
alpha-D-Glucose 6-phosphate <=> beta-D-Fructose 6-phosphate (R02740, EC 5.3.1.9). Catalysed by glucose-6-phosphate isomerase: OG774_05675.
D-Gluconic acid => 6-Phospho-D-gluconate. ATP + D-Gluconic acid <=> ADP + 6-Phospho-D-gluconate (R01737, EC 2.7.1.12). Catalysed by gluconokinase: OG774_29730.
D-Glucono-1,5-lactone => D-Gluconic acid. D-Glucono-1,5-lactone + H2O <=> D-Gluconic acid (R01519, EC 3.1.1.17). Catalysed by gluconolactonase: OG774_01025.
D-Ribose <=> D-Ribose 5-phosphate. ATP + D-Ribose <=> ADP + D-Ribose 5-phosphate (R01051, EC 2.7.1.15). Catalysed by ribokinase: OG774_11550.
Deoxyribose <=> 2-Deoxy-D-ribose 5-phosphate. 2-Deoxy-D-ribose 5-phosphate + ADP <=> Deoxyribose + ATP (R02750, EC 2.7.1.15). Catalysed by ribokinase: OG774_11550.

The pathway described above: Pentose phosphate pathway - Actinomycetospora sp. NBC_00405
KEGG pathway acty00030
Class: Metabolism > Carbohydrate metabolism

Modules complete in this genome:
Formaldehyde assimilation, ribulose monophosphate pathway (M00345)
Pentose phosphate pathway (Pentose phosphate cycle) (M00004)
PRPP biosynthesis, ribose-5P => PRPP (M00005)
Pentose phosphate pathway, oxidative phase, glucose-6P => ribulose-5P (M00006)
Pentose phosphate pathway, non-oxidative phase, fructose-6P => ribose-5P (M00007)
